# RNA degradation - Neorhizobium sp. SOG26
KEGG pathway neo03018
Organism: Neorhizobium sp. SOG26 (Prokaryotes > Bacteria > Alphaproteobacteria > Neorhizobium)
The steps and any description are KEGG's general ones. This genome's genes are matched to them by orthology.
Class: Genetic Information Processing > Folding, sorting and degradation

## Genes
* CYG48_14825: RNA pyrophosphohydrolase [K08311; EC 3.6.1.-]
* CYG48_04760: ribonuclease E/G [K08300; EC 3.1.26.12]
* CYG48_08090: phosphopyruvate hydratase [K01689; EC 4.2.1.11]
* pnp (CYG48_15470): polyribonucleotide nucleotidyltransferase [K00962; EC 2.7.7.8]
* CYG48_09940: RNA helicase [K11927; EC 5.6.2.7]
* rnr (CYG48_04620): ribonuclease R [K12573; EC 3.1.13.1]
* CYG48_21785: ATP-dependent RNA helicase [K05592; EC 5.6.2.7]
* CYG48_15010: transcription termination factor Rho [K03628]
* CYG48_04520: MBL fold metallo-hydrolase [K12574; EC 3.1.-.-]
* CYG48_15900: molecular chaperone DnaK [K04043]
* groL (CYG48_01660): chaperonin GroEL [K04077; EC 5.6.1.7]
* groL (CYG48_14595): chaperonin GroEL [K04077; EC 5.6.1.7]
* CYG48_07990: RNA chaperone Hfq [K03666]
* CYG48_03965: RNA degradosome polyphosphate kinase [K00937; EC 2.7.4.1]
* ppk2 (CYG48_00490): polyphosphate kinase 2 [K22468; EC 2.7.4.34]
* CYG48_09385: CCA tRNA nucleotidyltransferase [K00970; EC 2.7.7.19]
